Bacillus altitudinis F7
=======================

Carbohydrate-active enzymes of this genome, by CAZy family (locus or protein name [GenBank protein]).
Taxonomy ID: 293387
Lineage: cellular organisms; Bacteria; Bacillati; Bacillota; Bacilli; Caryophanales; Bacillaceae; Bacillus; complex; Bacillus altitudinis
Glycoside Hydrolases (GH) in 35 proteins; GlycosylTransferases (GT) in 40 proteins; Polysaccharide Lyases (PL) in 2 proteins; Carbohydrate Esterases (CE) in 11 proteins; Carbohydrate-Binding Modules (CBM) in 14 proteins

GH1 (6): U2873_11320 [WQH37438.1]; U2873_19125 [WQH38879.1]; U2873_19240 (BglA) [WQH40907.1]; U2873_01450 [WQH39221.1]; U2873_18760 [WQH38810.1]; U2873_18625 [WQH38784.1]
GH3 (1): U2873_01025 [WQH39142.1]
GH4 (3): U2873_03580 [WQH39617.1]; U2873_18450 [WQH38749.1]; U2873_09445 [WQH40713.1]
GH5 (1): U2873_08355 [WQH40507.1]
GH9+CBM3 (1): U2873_08340 [WQH40504.1]
GH10 (1): U2873_08350 [WQH40506.1]
GH11 (1): U2873_09850 [WQH37151.1]
GH13 (1): U2873_03890 (TreC) [WQH39678.1]
GH16 (1): U2873_02845 [WQH39483.1]
GH23 (2): U2873_09940 [WQH37169.1]; U2873_05830 [WQH40030.1]
GH28 (1): U2873_16020 [WQH38289.1]
GH30 (1): U2873_09430 [WQH40710.1]
GH32 (1): U2873_18195 [WQH40899.1]
GH33 (1): U2873_15985 [WQH38282.1]
GH38 (1): U2873_01480 (MngB) [WQH39227.1]
GH42 (1): U2873_19045 [WQH38863.1]
GH43+CBM6 (1): U2873_09435 [WQH40711.1]
GH43+CBM91 (1): U2873_09870 [WQH37155.1]
GH48 (1): U2873_08345 [WQH40505.1]
GH51 (1): U2873_13680 [WQH37874.1]
GH53 (1): U2873_19040 [WQH38862.1]
GH73 (2): U2873_13420 [WQH37822.1]; U2873_17155 [WQH38507.1]
GH105 (1): U2873_14435 [WQH38020.1]
GH126 (1): U2873_02485 [WQH39422.1]
GH171 (1): U2873_01020 [WQH39141.1]
GT1 (1): U2873_16545 [WQH38392.1]
GT2 (14): U2873_10200 [WQH37219.1]; U2873_16485 [WQH38381.1]; U2873_16820 [WQH38444.1]; U2873_14610 [WQH38052.1]; U2873_16470 [WQH38378.1]; U2873_18170 [WQH38697.1]; U2873_17040 [WQH38484.1]; U2873_03635 [WQH39628.1]; U2873_18125 [WQH38689.1]; U2873_04260 [WQH39749.1]; U2873_17920 [WQH38653.1]; U2873_03690 [WQH39639.1]; U2873_02500 [WQH39425.1]; U2873_17245 [WQH38525.1]
GT4 (8): U2873_16490 [WQH38382.1]; U2873_15885 [WQH38263.1]; U2873_15880 [WQH38262.1]; U2873_10620 (BshA) [WQH37300.1]; U2873_16480 [WQH38380.1]; U2873_17065 [WQH38489.1]; U2873_17135 [WQH38503.1]; U2873_17035 [WQH38483.1]
GT4+GT4 (1): U2873_17160 [WQH38508.1]
GT26 (1): U2873_17145 [WQH38505.1]
GT28 (2): U2873_10365 [WQH37252.1]; U2873_07620 (MurG) [WQH40365.1]
GT51 (4): U2873_15160 [WQH38131.1]; U2873_10555 [WQH37287.1]; U2873_17870 [WQH38643.1]; U2873_05150 [WQH39900.1]
GT119 (5): U2873_14915 (FtsW) [WQH38087.1]; U2873_14910 (RodA) [WQH38086.1]; U2873_18235 [WQH38708.1]; U2873_07615 (SpovE) [WQH40364.1]; U2873_07425 (FtsW) [WQH40331.1]
GT122 (1): U2873_16475 [WQH38379.1]
GTnc (3): U2873_18095 [WQH38683.1]; U2873_03630 [WQH39627.1]; U2873_03640 [WQH39629.1]
PL1 (1): U2873_18510 [WQH38761.1]
PL9 (1): U2873_18435 [WQH38746.1]
CE4 (6): U2873_16535 [WQH38391.1]; U2873_12255 [WQH37612.1]; U2873_12325 [WQH37624.1]; U2873_08415 [WQH40824.1]; U2873_03990 (PdaA) [WQH40786.1]; U2873_00965 (PdaB) [WQH39136.1]
CE7 (1): U2873_01945 [WQH39316.1]
CE8 (1): U2873_09755 [WQH37133.1]
CE9 (1): U2873_16725 (NagA) [WQH38425.1]
CE12 (1): U2873_04130 [WQH39723.1]
CE14 (1): U2873_10625 (Bshb1) [WQH37301.1]
CBM50 (6): U2873_13090 [WQH37767.1]; U2873_12950 (SafA) [WQH37741.1]; U2873_10900 [WQH37356.1]; U2873_10935 [WQH37363.1]; U2873_07035 [WQH40260.1]; U2873_06325 [WQH40120.1]
CBM50+CBM50 (2): U2873_09975 [WQH37176.1]; U2873_04855 [WQH39843.1]
CBM50+CBM50+CBM50+CBM50 (1): U2873_10060 [WQH37192.1]
CBM50+CBM50+GH18 (1): U2873_00125 [WQH38995.1]
CBM63 (1): U2873_11215 [WQH37417.1]